Organism: Solanum lycopersicum
Source: MapMan bin assignment (MapMan store resource 539)

Genes assigned to this bin (3):
- LOC101255159 (heat shock 70 kDa protein 16)
- LOC101265903 (heat shock 70 kDa protein 15-like)
- LOC101266200 (heat shock 70 kDa protein 15-like)

MapMan bin: Protein homeostasis > protein quality control > ER Quality Control (ERQC) machinery > BiP chaperone system > ERdj3B-BiP-SDF2 chaperone complex > chaperone component BiP
Identifier: 19.1.1.2.1.1
Parent bin: Protein homeostasis > protein quality control > ER Quality Control (ERQC) machinery > BiP chaperone system > ERdj3B-BiP-SDF2 chaperone complex
